CDP-diacylglycerol biosynthesis in Pseudohongiella acticola

Class: Phospholipid metabolism. Proteins placed by automatic annotation (unreviewed entries).

Sub-pathway: CDP-diacylglycerol from sn-glycerol 3-phosphate
Step 1 of 3: glycerol-3-phosphate 1-O-acyltransferase (EC 2.3.1.15). Genes: PHACT_15525 (A0A1E8CFQ1)
  sn-glycerol 3-phosphate + an acyl-CoA = a 1-acyl-sn-glycero-3-phosphate + CoA [RHEA:15325]
Step 3 of 3: phosphatidate cytidylyltransferase (EC 2.7.7.41). Genes: PHACT_00315 (A0A1E8CHB6)
  a 1,2-diacyl-sn-glycero-3-phosphate + CTP + H(+) = a CDP-1,2-diacyl-sn-glycerol + diphosphate [RHEA:16229]
